# Cell wall organisation > sporopollenin > export

Organism: Lactuca sativa
Source: MapMan bin assignment (PLAZA 5.0)

Cell wall organisation > sporopollenin > export > sporopollenin precursor exporter (1):
- Lsat_1_v5_gn_7_114141

Identifier: 21.8.2
Parent bin: Cell wall organisation > sporopollenin
Child terms with annotated genes: Cell wall organisation > sporopollenin > export > sporopollenin precursor exporter (1)
